# Sulfur relay system - Devosia rhodophyticola
KEGG pathway drp04122
Organism: Devosia rhodophyticola (Prokaryotes > Bacteria > Alphaproteobacteria > Devosia)
Derived from the reference map by orthology, which does not show that the pathway is active here.
Class: Genetic Information Processing > Folding, sorting and degradation

Interactions and regulation (reference wiring, genes placed by orthology):
* Key: -> activation, -| inhibition, => induced expression, =| repressed expression, --- binding, -+- dissociation, ..> indirect effect, -/- lost interaction, ... state change.
* PSQ90_15650 [iscS] -> sseA/PSQ90_02550 [TST]
* PSQ90_15650 [iscS] -> PSQ90_10015 [tusA]
* moaD -> PSQ90_12390 [MOCS2B]

Genes:
* PSQ90_15650: aminotransferase class V-fold PLP-dependent enzyme [K04487; EC 2.8.1.7]
* PSQ90_02550: sulfurtransferase [K01011; EC 2.8.1.1, 2.8.1.2]
* sseA (PSQ90_03070): 3-mercaptopyruvate sulfurtransferase [K01011; EC 2.8.1.1, 2.8.1.2]
* PSQ90_10015: sulfurtransferase TusA family protein [K04085; EC 2.8.1.-]
* PSQ90_12390: molybdenum cofactor biosynthesis protein MoaE [K03635; EC 2.8.1.12]
* moaA (PSQ90_02505): GTP 3',8-cyclase MoaA [K03639; EC 4.1.99.22]
* moaD (PSQ90_12395): molybdopterin converting factor subunit 1 [K03636]
* moaC (PSQ90_16690): cyclic pyranopterin monophosphate synthase MoaC [K03637; EC 4.6.1.17]
* moaB (PSQ90_03395): molybdenum cofactor biosynthesis protein B [K03638; EC 2.7.7.75]
